External stimuli response > symbiont > lipid biosynthesis > palmitoyl-ACP thioesterase (FatM)
Physcomitrium patens, MapMan bin assignment (MapMan store resource 542)

Identifier: 26.10.3.1
Parent bin: External stimuli response > symbiont > lipid biosynthesis

Genes assigned to this bin (5):
pp3c6_5010v3.1, pp3c21_15300v3.1, pp3c19_20600v3.1, pp3c22_11160v3.1, pp3c18_15010v3.1
